Nitrate reduction (assimilation) in Shinella granuli

Class: Nitrogen metabolism. Proteins placed by automatic annotation (unreviewed entries).

Other members. Genes: EV665_10880 (A0A4V2RIN6)
